# Quorum sensing - Burkholderia sola
KEGG pathway bsoa02024
Organism: Burkholderia sola (Prokaryotes > Bacteria > Betaproteobacteria > Burkholderia)
Projected from a reference pathway through KEGG orthologs, so not all of it need apply to this organism.
Only part of this genome's gene assignments is listed here.
Class: Cellular Processes > Cellular community - prokaryotes

Genes:
trpE (ACVQKU_02545): anthranilate synthase component I [K01657; EC 4.1.3.27]
ACVQKU_28285: ABC transporter ATP-binding protein [K02052]
secE (ACVQKU_01545): preprotein translocase subunit SecE [K03073]
secG (ACVQKU_11780): preprotein translocase subunit SecG [K03075]
secY (ACVQKU_01715): preprotein translocase subunit SecY [K03076]
ftsY (ACVQKU_14665): fused signal recognition particle receptor [K03110]
yajC (ACVQKU_03485): preprotein translocase subunit YajC [K03210]
